Pathway: Streptomycin biosynthesis - Pandoraea pnomenusa RB38
KEGG pathway ppno00521
Organism: Pandoraea pnomenusa RB38 (Prokaryotes > Bacteria > Betaproteobacteria > Pandoraea)
The steps and any description are KEGG's general ones. This genome's genes are matched to them by orthology.
Class: Metabolism > Biosynthesis of other secondary metabolites

Streptomycin is an aminocyclitol-aminoglycoside antibiotic produced by Streptomyces griseus. Streptomycin consists of aminocyclitol (streptidine), 6-deoxyhexose (streptose), and N-methyl-L-glucosamine moieties, which are formed by independent biosynthetic pathways. All of the moieties are derived from D-glucose. The streptidine moiety is synthesized via myo-inositol, which is then oxidized at C-1 and transaminated to give scyllo-inosamine. After phosphorylation, the compound is transamidinated by arginine. The same procedure is repeated at the C-3 position. The streptose moiety is made from D-glucose via a dTDP-glucose pathway. The exact biosynthetic route for the N-methyl-L-glucosamine moiety is unknown, though the biosynthetic gene cluster have been proposed.

[dTDP-L-Rha biosynthesis, Glc-1P => dTDP-L-Rha (module M00793, complete in this genome)]
1. D-Glucose 1-phosphate => dTDP-glucose. dTTP + D-Glucose 1-phosphate <=> Diphosphate + dTDP-glucose (R02328, EC 2.7.7.24). Catalysed by glucose-1-phosphate thymidylyltransferase: DA70_21815.
2. dTDP-glucose => dTDP-4-oxo-6-deoxy-D-glucose. dTDP-glucose <=> dTDP-4-oxo-6-deoxy-D-glucose + H2O (R06513, EC 4.2.1.46). Catalysed by dTDP-glucose 4,6-dehydratase: DA70_21810.
3. dTDP-4-oxo-6-deoxy-D-glucose <=> dTDP-4-dehydro-beta-L-rhamnose (R06514, EC 5.1.3.13). Catalysed by dTDP-4-dehydrorhamnose 3,5-epimerase: DA70_21820.
4. dTDP-4-dehydro-beta-L-rhamnose => dTDP-L-rhamnose. dTDP-L-rhamnose + NADP+ <=> dTDP-4-dehydro-beta-L-rhamnose + NADPH + H+ (R02777, EC 1.1.1.133). Catalysed by dTDP-4-dehydrorhamnose reductase: DA70_05965.

[Further reactions]
D-Glucose 1-phosphate <=> D-Glucose 6-phosphate (R08639, EC 5.4.2.2). Catalysed by phosphomannomutase / phosphoglucomutase: DA70_19870.
1D-myo-Inositol 3-phosphate => myo-Inositol. 1D-myo-Inositol 3-phosphate + H2O <=> myo-Inositol + Orthophosphate (R01187, EC 3.1.3.25). Catalysed by myo-inositol-1(or 4)-monophosphatase: DA70_06655.
D-Glucose => D-Glucose 6-phosphate. ATP + D-Glucose <=> ADP + D-Glucose 6-phosphate (R00299, EC 2.7.1.2). Catalysed by glucokinase: DA70_10650.

[Compounds on the reference map, across all species]
D-Glucose; D-Glucose 6-phosphate; D-Glucose 1-phosphate; myo-Inositol; Streptomycin; dTDP-4-dehydro-beta-L-rhamnose; 2,4,6/3,5-Pentahydroxycyclohexanone; dTDP-glucose; Streptidine 6-phosphate; Streptomycin 6-phosphate; 1-Amino-1-deoxy-scyllo-inositol; Dihydrostreptomycin 6-phosphate; 1-Amino-1-deoxy-scyllo-inositol 4-phosphate; 1-Guanidino-1-deoxy-scyllo-inositol 4-phosphate; 1D-1-Guanidino-3-amino-1,3-dideoxy-scyllo-inositol; dTDP-L-rhamnose; dTDP-L-dihydrostreptose; 1D-myo-Inositol 3-phosphate; 1-Guanidino-1-deoxy-scyllo-inositol; 1D-1-Guanidino-1-deoxy-3-dehydro-scyllo-inositol; O-(1->4)-alpha-L-Dihydrostreptosyl-streptidine 6-phosphate; NDP-N-methyl-L-glucosamine; N1-Amidinostreptamine 6-phosphate; dTDP-4-oxo-6-deoxy-D-glucose

[Modules complete in this genome]
dTDP-L-Rha biosynthesis, Glc-1P => dTDP-L-Rha (M00793)

[Related pathways]
Polyketide sugar unit biosynthesis
